53378.3 (emmamglass/ProbioticsAndWomensHealth): Carotenoid biosynthesis
Organism: Mycobacterium paraffinicum
7 reactions and 6 genes.
The model file names no subsystems; reactions are grouped by the subsystem or pathway that their identifiers have in BiGG, VMH, KEGG or MetaCyc, so a group may be only a fragment of its pathway.
Identifiers like noo:FE634_21990 are KEGG genes, often of other species, which seem to stand in for this genome's matching genes.

1. Prephytoene-Diphosphate Synthase, EC 2.5.1.32, 2.5.1.99
   2 Geranylgeranyl diphosphate → PPi + H+ + Prephytoene diphosphate  (cytosol)
   Genes: noo:FE634_21990 or mmm:W7S_18560

2. Prephytoene-Diphosphate Synthase, EC 2.5.1.32
   Prephytoene diphosphate ⇌ 15-cis-Phytoene + PPi + H+  (cytosol)
   Genes: noo:FE634_21990 or mmm:W7S_18560

3. PSase, EC 2.5.1.32
   Prephytoene diphosphate ⇌ Phytoene + PPi + H+  (cytosol)
   Genes: noo:FE634_21990 or mmm:W7S_18560

4. Lycopene Beta-Cyclase, EC 5.5.1.19
   Lycopene → gamma-Carotene  (cytosol)
   Genes: pei:H9L10_12905 or plab:C6361_28405

5. rxn07372
   gamma-Carotene → Chlorobactene + 4 H+  (cytosol)
   Genes: hoh:Hoch_2162 or mmm:W7S_18580

6. rxn07647
   beta-Carotene → beta-Isorenieratene + 4 H+  (cytosol)
   Genes: hoh:Hoch_2162 or mmm:W7S_18580

7. rxn07648
   beta-Isorenieratene → 4 H+ + Isorenieratene  (cytosol)
   Genes: hoh:Hoch_2162 or mmm:W7S_18580